Pathway: Mycolic acid biosynthesis - Clostridium felsineum DSM 794
KEGG pathway cfb00074
Organism: Clostridium felsineum DSM 794 (Prokaryotes > Bacteria > Clostridia > Clostridium)
Derived from the reference map by orthology, which does not show that the pathway is active here.
Class: Metabolism > Lipid metabolism

Mycolic acids are alpha-alkyl, beta-hydroxy long-chain fatty acids, which are essential components of the cell walls of mycobacteria and related bacteria such as Nocardia and Rhodococcus. The structures of mycolic acids are composed of a meromycolic chain and an alpha-branch. Functional groups and carbon chain lengths vary depending on the genus, species and strain levels of bacteria. Corynebacteria also synthesize mycolic acids, called corynomycolic acids, which are shorter and less modified than mycobacterial mycolic acids. In mycobacteria, the biosynthetic pathway starts with de novo synthesis and elongation of fatty acids by FAS I and FAS II, respectively. FAS II products undergo further elongation, desaturation and modification to produce meromycolic acids, while carboxylation of very-long-chain acyl-CoA further elongated by FAS I yields carboxyacyl-CoA (alpha-branch). Mycolic beta-ketoester formed by condensation of the activated meromycolic chain and the carboxylated acyl chain, upon reduction, leads to the mature mycolate, TMM (trehalose monomycolate). Mycolyltransferase (Ag85) then catalyzes the transfer of a mycolate from TMM to the cell wall arabinogalactan and to other TMMs to form mAGP and TDM (trehalose dimycolate), respectively.

Reactions:
  Malonyl-CoA + Acyl-carrier protein => Malonyl-[acyl-carrier protein]. Malonyl-CoA + Acyl-carrier protein <=> CoA + Malonyl-[acyl-carrier protein] (R01626, EC 2.3.1.39). Catalysed by [acyl-carrier-protein] S-malonyltransferase: fabD_1 (CLFE_003340), CLFE_028310, fenF (CLFE_032930), fabD_2 (CLFE_036380).
  Apo-[acyl-carrier protein] => Acyl-carrier protein. CoA + Apo-[acyl-carrier protein] <=> Adenosine 3',5'-bisphosphate + Acyl-carrier protein (R01625, EC 2.7.8.7). Catalysed by holo-[acyl-carrier protein] synthase: acpS (CLFE_040150).
